A KEGG organism pathway
Organism: Apis dorsata (giant honeybee) (Eukaryotes > Animals > Insects > Hymenoptera)
Derived from the reference map by orthology, which does not show that the pathway is active here.
Only part of this genome's gene assignments is listed here.

[Interactions and regulation (reference wiring, genes placed by orthology)]
- mio group (mio, Nup44A, Wdr24, Wdr59, Sec13) inhibits Iml1/Nprl2/Nprl3.
- Iml1/Nprl2/Nprl3 inhibits RagA-B.
- RagA-B binds RagC-D.
- AMP activates AMPKalpha.
- AMPKalpha activates the complex of Tsc1/gig + TBC1d7 by phosphorylation.
- AMPKalpha inhibits Tor by phosphorylation.
- The complex of Tsc1/gig + TBC1d7 inhibits Rheb.
- Rheb activates Tor.
- Tor binds Lst8, raptor and Tti1.
- Tor activates CLIP-190, Lpin and 102676184 [RPS6KB]/102681715 [RPS6KB] by phosphorylation.
- Tor inhibits Atg1 by phosphorylation.
- 102676184 [RPS6KB]/102681715 [RPS6KB] activates eIF4B and RpS6 by phosphorylation.
- The complex of Lkb1 + Mo25 activates AMPKalpha by phosphorylation.
- 102678744 [SLC38A9] activates Lamtor1 group (Lamtor1, Lamtor2, Lamtor3, Lamtor4, Lamtor5).
- Lamtor1 group activates the complex of RagA-B + RagC-D.
- The complex of RagA-B + RagC-D activates Tor.
- Vha55 group (Vha55, Vha44, Vha36-1, Vha26, Vha14-1, Vha13, VhaSFD, 102673131 [ATPeV1A]) activates Lamtor1 group.
- 102676164 [FNIP2] activates the complex of RagA-B + RagC-D.
- Skp2 inhibits RagA-B by ubiquitination.
- Wnt10 group (Wnt10, 102675841 [WNT4], 102671251 [WNT5], 102676935 [WNT6], 102680391 [WNT7], 102675050 [WNT11]) activates the complex of fz/fz2 + arr.
- The complex of fz/fz2 + arr activates dsh.
- dsh inhibits 102674062 [GSK3B].
- 102674062 [GSK3B] activates the complex of Tsc1/gig + TBC1d7 by phosphorylation.
- fz/fz2 binds arr.
- IKKbeta inhibits the complex of Tsc1/gig + TBC1d7 by phosphorylation.
- Pten inhibits Phosphatidylinositol-3,4,5-trisphosphate by phosphorylation.
- Phosphatidylinositol-3,4,5-trisphosphate activates Pdk1.
- Pdk1 activates Akt by phosphorylation.
- Akt inhibits PRAS40 and the complex of Tsc1/gig + TBC1d7 by phosphorylation.
- PRAS40 inhibits raptor and Tor.
- InR-2/102675737 [INSR] activates drk and chico.
- drk activates Sos.
- Sos activates Ras85D.
- Ras85D activates Raf.
- Raf activates Dsor1 by phosphorylation.
- Dsor1 activates rl by phosphorylation.
- rl activates S6kII by phosphorylation.
- rl inhibits the complex of Tsc1/gig + TBC1d7 by phosphorylation.
- S6kII inhibits the complex of Tsc1/gig + TBC1d7 by phosphorylation.
- chico activates Pi3K92E/Pi3K21B by phosphorylation.
- Pi3K92E/Pi3K21B activates Phosphatidylinositol-3,4,5-trisphosphate.
- Pi3K92E/Pi3K21B activates Tor by phosphorylation.
- Tor binds rictor.
- Tor activates Rho1 and Pkc53E by phosphorylation.
- rictor binds Sin1.
- 102676184 [RPS6KB]/102681715 [RPS6KB] inhibits chico by phosphorylation.

[Genes]
- 102675841: wingless-type MMTV integration site family, member 4 [K00408]
- 102671251: wingless-type MMTV integration site family, member 5 [K00444]
- 102676935: wingless-type MMTV integration site family, member 6 [K00445]
- 102680391: wingless-type MMTV integration site family, member 7 [K00572]
- Pi3K92E (102676437): phosphatidylinositol-4,5-bisphosphate 3-kinase catalytic subunit alpha/beta/delta [K00922; EC 2.7.1.153]
- Pten (102671768): phosphatidylinositol-3,4,5-trisphosphate 3-phosphatase and dual-specificity protein phosphatase PTEN [K01110; EC 3.1.3.16, 3.1.3.48, 3.1.3.67]
- Wnt10 (102676798): wingless-type MMTV integration site family, member 10 [K01357]
- 102675050: wingless-type MMTV integration site family, member 11 [K01384]
- VhaSFD (102677867): V-type H+-transporting ATPase subunit H [K02144]
- 102673131: V-type H+-transporting ATPase subunit A [K02145; EC 7.1.2.2]
- Vha55 (102679975): V-type H+-transporting ATPase subunit B [K02147]
- Vha44 (102675218): V-type H+-transporting ATPase subunit C [K02148]
- Vha36-1 (102676189): V-type H+-transporting ATPase subunit D [K02149]
- Vha26 (102680021): V-type H+-transporting ATPase subunit E [K02150]
- Vha14-1 (102680677): V-type H+-transporting ATPase subunit F [K02151]
- Vha13 (102677967): V-type H+-transporting ATPase subunit G [K02152]
- dsh (102673399): segment polarity protein dishevelled [K02353]
- fz2 (102674612): frizzled 5/8 [K02375]
- fz (102671163): frizzled 1/7 [K02432]
- Pi3K21B (102674501): phosphoinositide-3-kinase regulatory subunit alpha/beta/delta [K02649]
- Pkc53E (102674049): LOW QUALITY PROTEIN: protein kinase C, brain isozyme [K02677; EC 2.7.11.13]
- RpS6 (102671747): small subunit ribosomal protein S6e [K02991]
- arr (102679509): low density lipoprotein receptor-related protein 5/6 [K03068]
- 102674062: glycogen synthase kinase-3 beta-like isoform X3 [K03083; EC 2.7.11.26]
- Sos (102672444): son of sevenless [K03099]
- eIF4B (102674743): translation initiation factor 4B [K03258]
- Skp2 (102678990): F-box and leucine-rich repeat protein 1 (S-phase kinase-associated protein 2) [K03875]
- drk (102674033): growth factor receptor-bound protein 2 [K04364]
- Raf (102679576): raf homolog serine\/threonine-protein kinase Raf [K04365; EC 2.7.11.1]
- Dsor1 (102672193): dual specificity mitogen-activated protein kinase kinase dSOR1 [K04368; EC 2.7.12.2]
- Lamtor3 (102677705): ragulator complex protein LAMTOR3 [K04370]
- rl (102673404): mitogen-activated protein kinase 1 isoform X1 [K04371; EC 2.7.11.24]
- S6kII (102678761): ribosomal protein S6 kinase 2 beta isoform X1 [K04373; EC 2.7.11.1]
- Akt (102674800): RAC serine\/threonine-protein kinase [K04456; EC 2.7.11.1]
- Rho1 (102675885): Ras homolog gene family, member A [K04513]
- 102675737: insulin-like peptide receptor [K04527; EC 2.7.10.1]
- InR-2 (102678672): insulin receptor-like [K04527; EC 2.7.10.1]
- 102676184: ribosomal protein S6 kinase beta-1-like [K04688; EC 2.7.11.1]
- 102681715: ribosomal protein S6 kinase beta-1-like [K04688; EC 2.7.11.1]
- Pdk1 (102672095): 3-phosphoinositide-dependent protein kinase 1 [K06276; EC 2.7.11.1]
- CD98hc (102676648): solute carrier family 3, member 2 [K06519]
- AMPKalpha (102679873): 5'-AMP-activated protein kinase catalytic subunit alpha-2 [K07198; EC 2.7.11.31]
- Tor (102675417): serine\/threonine-protein kinase mTOR [K07203; EC 2.7.11.1]
- raptor (102676939): regulatory associated protein of mTOR [K07204]
- Tsc1 (102674037): tuberous sclerosis 1 [K07206]
- gig (102671868): tuberous sclerosis 2 [K07207]
- Rheb (102674076): Ras homolog enriched in brain [K07208]
- IKKbeta (102676057): inhibitor of nuclear factor kappa-B kinase subunit beta-like isoform X1 [K07209; EC 2.7.11.10]
- Lkb1 (102671052): serine\/threonine-protein kinase STK11 isoform X1 [K07298; EC 2.7.11.1]
- Ras85D (102672896): GTPase KRas [K07827]
- Lst8 (102676247): target of rapamycin complex subunit LST8 [K08266]
- rictor (102672702): rapamycin-insensitive companion of mTOR [K08267]
- Atg1 (102680852): serine\/threonine-protein kinase unc-51 [K08269; EC 2.7.11.1]
- Mo25 (102671116): calcium binding protein 39 [K08272]
- CLIP-190 (102673138): CAP-Gly domain-containing linker protein 1 [K10421]
- Sec13 (102680562): protein SEC13 homolog [K14004]
- Nup44A (102672611): nucleoporin SEH1 [K14299]
- 102678744: solute carrier family 38 (sodium-coupled neutral amino acid transporter), member 9 [K14995]
- Lpin (102681297): phosphatidate phosphatase LPIN [K15728; EC 3.1.3.4]
- chico (102670752): insulin receptor substrate 1 [K16172]
- PRAS40 (102680828): proline-rich AKT1 substrate 1 [K16184]
- RagA-B (102681672): Ras-related GTP-binding protein A/B [K16185]
- RagC-D (102673020): Ras-related GTP-binding protein C/D [K16186]
- Lamtor5 (102670655): ragulator complex protein LAMTOR5 [K16344]
- TBC1d7 (102679441): TBC1 domain family member 7 [K20396]
- Lamtor1 (102680255): ragulator complex protein LAMTOR1 [K20397]
- Lamtor2 (102679845): ragulator complex protein LAMTOR2 [K20398]
- Lamtor4 (102674691): ragulator complex protein LAMTOR4 [K20399]
- 102676164: folliculin-interacting protein 2 [K20401]
- Tti1 (102680518): TELO2-interacting protein 1 [K20403]
- Iml1 (102676099): SEA/GATOR complex protein SEA1/DEPDC5 [K20404]
- Nprl2 (102670637): nitrogen permease regulator 2 [K20405]
- Nprl3 (102679958): nitrogen permease regulator 3 [K20406]
- mio (102676438): SEA/GATOR complex protein SEA4/MIOS [K20407]
- Wdr24 (102679840): SEA/GATOR complex protein SEA2/WDR24 [K20408]
- Wdr59 (102674029): SEA/GATOR complex protein SEA3/WDR59 [K20409]
- Sin1 (102672009): target of rapamycin complex 2 subunit MAPKAP1/AVO1 [K20410]

Name of this pathway: mTOR signaling pathway - Apis dorsata (giant honeybee)
KEGG pathway adr04150
Class: Environmental Information Processing > Signal transduction
